# Fatty acid degradation - Cytobacillus solani
KEGG pathway csoa00071
Organism: Cytobacillus solani (Prokaryotes > Bacteria > Bacilli > Cytobacillus)
Derived from the reference map by orthology, which does not show that the pathway is active here.
Only part of this genome's gene assignments is listed here.
Class: Metabolism > Lipid metabolism

[beta-Oxidation (module M00087, partly present)]
(1) Palmitoyl-CoA => trans-Hexadec-2-enoyl-CoA. Reaction R01279.
(2) trans-Hexadec-2-enoyl-CoA <=> (S)-3-Hydroxyhexadecanoyl-CoA. (S)-3-Hydroxyhexadecanoyl-CoA <=> trans-Hexadec-2-enoyl-CoA + H2O (R04738, EC 4.2.1.17). Catalysed by enoyl-CoA hydratase: LIS82_12675; enoyl-CoA hydratase: LIS82_20560.
(3) (S)-3-Hydroxyhexadecanoyl-CoA <=> 3-Oxopalmitoyl-CoA. (S)-3-Hydroxyhexadecanoyl-CoA + NAD+ <=> 3-Oxopalmitoyl-CoA + NADH + H+ (R04737, EC 1.1.1.35). Catalysed by 3-hydroxyacyl-CoA dehydrogenase: LIS82_23150.
(4) 3-Oxopalmitoyl-CoA <=> Tetradecanoyl-CoA + Acetyl-CoA. Tetradecanoyl-CoA + Acetyl-CoA <=> CoA + 3-Oxopalmitoyl-CoA (R03991, EC 2.3.1.16). Catalysed by acetyl-CoA acyltransferase: LIS82_16210, LIS82_23145.
(5) Tetradecanoyl-CoA => trans-Tetradec-2-enoyl-CoA. Reaction R03990.
(6) trans-Tetradec-2-enoyl-CoA <=> (S)-3-Hydroxytetradecanoyl-CoA. (S)-3-Hydroxytetradecanoyl-CoA <=> trans-Tetradec-2-enoyl-CoA + H2O (R04740, EC 4.2.1.17). Catalysed by enoyl-CoA hydratase: LIS82_12675; enoyl-CoA hydratase: LIS82_20560.
(7) (S)-3-Hydroxytetradecanoyl-CoA <=> 3-Oxotetradecanoyl-CoA. (S)-3-Hydroxytetradecanoyl-CoA + NAD+ <=> 3-Oxotetradecanoyl-CoA + NADH (R04739, EC 1.1.1.35). Catalysed by 3-hydroxyacyl-CoA dehydrogenase: LIS82_23150.
(8) 3-Oxotetradecanoyl-CoA <=> Lauroyl-CoA + Acetyl-CoA. Lauroyl-CoA + Acetyl-CoA <=> CoA + 3-Oxotetradecanoyl-CoA (R03858, EC 2.3.1.16). Catalysed by acetyl-CoA acyltransferase: LIS82_16210, LIS82_23145.
(9) Lauroyl-CoA => 2-trans-Dodecenoyl-CoA. Reaction R03857.
(10) 2-trans-Dodecenoyl-CoA <=> (S)-3-Hydroxydodecanoyl-CoA. (S)-3-Hydroxydodecanoyl-CoA <=> 2-trans-Dodecenoyl-CoA + H2O (R04170, EC 4.2.1.17). Catalysed by enoyl-CoA hydratase: LIS82_12675; enoyl-CoA hydratase: LIS82_20560.
(11) (S)-3-Hydroxydodecanoyl-CoA <=> 3-Oxododecanoyl-CoA. (S)-3-Hydroxydodecanoyl-CoA + NAD+ <=> 3-Oxododecanoyl-CoA + NADH + H+ (R04741, EC 1.1.1.35). Catalysed by 3-hydroxyacyl-CoA dehydrogenase: LIS82_23150.
(12) 3-Oxododecanoyl-CoA <=> Decanoyl-CoA + Acetyl-CoA. Decanoyl-CoA + Acetyl-CoA <=> CoA + 3-Oxododecanoyl-CoA (R04742, EC 2.3.1.16). Catalysed by acetyl-CoA acyltransferase: LIS82_16210, LIS82_23145.
(13) Decanoyl-CoA => trans-Dec-2-enoyl-CoA. Reaction R04754.
(14) trans-Dec-2-enoyl-CoA <=> (S)-Hydroxydecanoyl-CoA. (S)-Hydroxydecanoyl-CoA <=> trans-Dec-2-enoyl-CoA + H2O (R04744, EC 4.2.1.17). Catalysed by enoyl-CoA hydratase: LIS82_12675; enoyl-CoA hydratase: LIS82_20560.
(15) (S)-Hydroxydecanoyl-CoA <=> 3-Oxodecanoyl-CoA. (S)-Hydroxydecanoyl-CoA + NAD+ <=> 3-Oxodecanoyl-CoA + NADH + H+ (R04743, EC 1.1.1.35). Catalysed by 3-hydroxyacyl-CoA dehydrogenase: LIS82_23150.
(16) 3-Oxodecanoyl-CoA <=> Octanoyl-CoA + Acetyl-CoA. Octanoyl-CoA + Acetyl-CoA <=> CoA + 3-Oxodecanoyl-CoA (R03778, EC 2.3.1.16). Catalysed by acetyl-CoA acyltransferase: LIS82_16210, LIS82_23145.
(17) Octanoyl-CoA => trans-Oct-2-enoyl-CoA. Reaction R03777.
(18) trans-Oct-2-enoyl-CoA <=> (S)-3-Hydroxyoctanoyl-CoA. (S)-3-Hydroxyoctanoyl-CoA <=> trans-Oct-2-enoyl-CoA + H2O (R04746, EC 4.2.1.17). Catalysed by enoyl-CoA hydratase: LIS82_12675; enoyl-CoA hydratase: LIS82_20560.
(19) (S)-3-Hydroxyoctanoyl-CoA <=> 3-Oxooctanoyl-CoA. (S)-3-Hydroxyoctanoyl-CoA + NAD+ <=> 3-Oxooctanoyl-CoA + NADH + H+ (R04745, EC 1.1.1.35). Catalysed by 3-hydroxyacyl-CoA dehydrogenase: LIS82_23150.
(20) 3-Oxooctanoyl-CoA <=> Hexanoyl-CoA + Acetyl-CoA. Hexanoyl-CoA + Acetyl-CoA <=> CoA + 3-Oxooctanoyl-CoA (R04747, EC 2.3.1.16). Catalysed by acetyl-CoA acyltransferase: LIS82_16210, LIS82_23145.
(21) Hexanoyl-CoA => trans-Hex-2-enoyl-CoA. Hexanoyl-CoA + FAD <=> trans-Hex-2-enoyl-CoA + FADH2 (R04751, EC 1.3.8.1). Catalysed by butyryl-CoA dehydrogenase: LIS82_25420.
(22) trans-Hex-2-enoyl-CoA <=> (S)-Hydroxyhexanoyl-CoA. (S)-Hydroxyhexanoyl-CoA <=> trans-Hex-2-enoyl-CoA + H2O (R04749, EC 4.2.1.17). Catalysed by enoyl-CoA hydratase: LIS82_12675.
(23) (S)-Hydroxyhexanoyl-CoA <=> 3-Oxohexanoyl-CoA. (S)-Hydroxyhexanoyl-CoA + NAD+ <=> 3-Oxohexanoyl-CoA + NADH + H+ (R04748, EC 1.1.1.35). Catalysed by 3-hydroxyacyl-CoA dehydrogenase: LIS82_23150.
(24) 3-Oxohexanoyl-CoA <=> Butanoyl-CoA + Acetyl-CoA. Acetyl-CoA + Butanoyl-CoA <=> CoA + 3-Oxohexanoyl-CoA (R01177, EC 2.3.1.16, 2.3.1.9). Catalysed by acetyl-CoA C-acetyltransferase: LIS82_18650, LIS82_25435; acetyl-CoA acyltransferase: LIS82_16210, LIS82_23145.
(25) Butanoyl-CoA => Crotonoyl-CoA. Butanoyl-CoA + FAD <=> FADH2 + Crotonoyl-CoA (R01175, EC 1.3.8.1). Catalysed by butyryl-CoA dehydrogenase: LIS82_25420.
(26) Crotonoyl-CoA <=> (S)-3-Hydroxybutanoyl-CoA. (S)-3-Hydroxybutanoyl-CoA <=> Crotonoyl-CoA + H2O (R03026, EC 4.2.1.17). Catalysed by enoyl-CoA hydratase: LIS82_12675; enoyl-CoA hydratase: LIS82_20560.
(27) (S)-3-Hydroxybutanoyl-CoA <=> Acetoacetyl-CoA. (S)-3-Hydroxybutanoyl-CoA + NAD+ <=> Acetoacetyl-CoA + NADH + H+ (R01975, EC 1.1.1.35). Catalysed by 3-hydroxyacyl-CoA dehydrogenase: LIS82_23150.
(28) Acetoacetyl-CoA <=> Acetyl-CoA. 2 Acetyl-CoA <=> CoA + Acetoacetyl-CoA (R00238, EC 2.3.1.16, 2.3.1.9). Catalysed by acetyl-CoA C-acetyltransferase: LIS82_18650, LIS82_25435; acetyl-CoA acyltransferase: LIS82_16210, LIS82_23145.

[Further reactions]
  Hexadecanoic acid <=> Palmitoyl-CoA. ATP + Hexadecanoic acid + CoA <=> AMP + Palmitoyl-CoA + Diphosphate (R01280, EC 6.2.1.3). Catalysed by long-chain-fatty-acid---CoA ligase: LIS82_08630, LIS82_16180, LIS82_20570.
  Primary alcohol <=> Aldehyde. Primary alcohol + NAD+ <=> Aldehyde + NADH + H+ (R00623, EC 1.1.1.1). Catalysed by alcohol dehydrogenase: LIS82_06430; S-(hydroxymethyl)glutathione dehydrogenase / alcohol dehydrogenase: LIS82_14100.
  Aldehyde <=> Fatty acid. Aldehyde + NAD+ + H2O <=> Fatty acid + NADH + H+ (R00631, EC 1.2.1.3). Catalysed by aldehyde dehydrogenase (NAD+): LIS82_14245, LIS82_15535, LIS82_17360.

[Modules complete in this genome]
  beta-Oxidation, acyl-CoA synthesis (M00086)
